# Hcls1
Organism: Rattus norvegicus (translated from human by orthology)
Evidence: text mining, prediction, high-throughput screens or automatic expansion of pathway diagrams; not curated as such by hand
Identifier: F7F5Q9

Text-mined or predicted regulation:
- Csf1r acts on Hcls1 [NetworKIN; PMID 17570479]
- Cxcr4 (C-X-C chemokine receptor type 4) acts on Hcls1 [REACH; PMID 25359136]
- D4A5V8 acts on Hcls1 [NetworKIN; PMID 17570479]
- Egfr acts on Hcls1 [NetworKIN; PMID 17570479]
- Wnt5a acts on Hcls1 [REACH; PMID 28465529]
- Signalling regulators without a cited paper, each acts on Hcls1: Src [Li2012]
- Transcription factors without a cited paper, each regulates transcription of Hcls1: A6IHU9, Ets1 [PAZAR, DoRothEA confidence D]; Cebpb, Ep300, Fos, Jun, Jund, Max [ENCODE-distal]; Spi1 [ARACNe-GTEx, PAZAR, DoRothEA confidence D]